# Glycine, serine and threonine metabolism - Hydrogenophaga crassostreae
KEGG pathway hyl00260
Organism: Hydrogenophaga crassostreae (Prokaryotes > Bacteria > Betaproteobacteria > Hydrogenophaga)
Genes are placed on KEGG's reference pathway by orthology. The organism may not use every step.
Only part of this genome's gene assignments is listed here.
Class: Metabolism > Amino acid metabolism

## Threonine biosynthesis, aspartate => homoserine => threonine (module M00018, complete in this genome)
(1) L-Aspartate => 4-Phospho-L-aspartate. ATP + L-Aspartate <=> ADP + 4-Phospho-L-aspartate (R00480, EC 2.7.2.4). Catalysed by aspartate kinase: LPB072_08905.
(2) 4-Phospho-L-aspartate => L-Aspartate 4-semialdehyde. L-Aspartate 4-semialdehyde + Orthophosphate + NADP+ <=> 4-Phospho-L-aspartate + NADPH + H+ (R02291, EC 1.2.1.11). Catalysed by aspartate-semialdehyde dehydrogenase: LPB072_16690.
(3) L-Aspartate 4-semialdehyde <=> L-Homoserine. L-Homoserine + NAD+ <=> L-Aspartate 4-semialdehyde + NADH + H+ (R01773, EC 1.1.1.3). Catalysed by homoserine dehydrogenase: LPB072_08135. Alternatively: L-Homoserine + NADP+ <=> L-Aspartate 4-semialdehyde + NADPH + H+ (R01775, EC 1.1.1.3). Catalysed by homoserine dehydrogenase: LPB072_08135.
(4) L-Homoserine => O-Phospho-L-homoserine. ATP + L-Homoserine <=> ADP + O-Phospho-L-homoserine (R01771, EC 2.7.1.39). Catalysed by homoserine kinase type II: LPB072_14415.
(5) O-Phospho-L-homoserine => L-Threonine. O-Phospho-L-homoserine + H2O <=> L-Threonine + Orthophosphate (R01466, EC 4.2.3.1). Catalysed by threonine synthase: LPB072_09365.

## Ectoine biosynthesis, aspartate => ectoine (module M00033, complete in this genome)
(1) L-Aspartate => 4-Phospho-L-aspartate. Reaction R00480 (LPB072_08905), as in step 1 of module M00018.
(2) 4-Phospho-L-aspartate => L-Aspartate 4-semialdehyde. Reaction R02291 (LPB072_16690), as in step 2 of module M00018.
(3) L-Aspartate 4-semialdehyde => L-2,4-Diaminobutanoate. L-Glutamate + L-Aspartate 4-semialdehyde <=> 2-Oxoglutarate + L-2,4-Diaminobutanoate (R06977, EC 2.6.1.76). Catalysed by diaminobutyrate-2-oxoglutarate transaminase: LPB072_16105.
(4) L-2,4-Diaminobutanoate => N(gamma)-Acetyldiaminobutyrate. L-2,4-Diaminobutanoate + Acetyl-CoA <=> N(gamma)-Acetyldiaminobutyrate + CoA (R06978, EC 2.3.1.178). Catalysed by L-2,4-diaminobutyric acid acetyltransferase: LPB072_16100.
(5) N(gamma)-Acetyldiaminobutyrate => Ectoine. N(gamma)-Acetyldiaminobutyrate <=> H2O + Ectoine (R06979, EC 4.2.1.108). Catalysed by L-ectoine synthase: ectC (LPB072_16110).

## Serine biosynthesis, glycerate-3P => serine (module M00020, complete in this genome)
(1) 3-Phospho-D-glycerate <=> 3-Phosphonooxypyruvate. 3-Phospho-D-glycerate + NAD+ <=> 3-Phosphonooxypyruvate + NADH + H+ (R01513, EC 1.1.1.95). Catalysed by D-3-phosphoglycerate dehydrogenase / 2-oxoglutarate reductase: LPB072_12985, LPB072_17855.
(2) 3-Phosphonooxypyruvate <=> O-Phospho-L-serine. O-Phospho-L-serine + 2-Oxoglutarate <=> 3-Phosphonooxypyruvate + L-Glutamate (R04173, EC 2.6.1.52). Catalysed by phosphoserine aminotransferase: LPB072_09085.
(3) O-Phospho-L-serine => L-Serine. O-Phospho-L-serine + H2O <=> L-Serine + Orthophosphate (R00582, EC 3.1.3.3). Catalysed by phosphoserine phosphatase: LPB072_10390.

## Betaine biosynthesis, choline => betaine (module M00555, complete in this genome)
(1) Choline => Betaine aldehyde. Choline + Acceptor <=> Betaine aldehyde + Reduced acceptor (R01025, EC 1.1.99.1). Catalysed by choline dehydrogenase: LPB072_08405.
(2) Betaine aldehyde => Betaine. Betaine aldehyde + NAD+ + H2O <=> Betaine + NADH + 2 H+ (R02565, EC 1.2.1.8). Catalysed by betaine-aldehyde dehydrogenase: LPB072_08410. Alternatively: Betaine aldehyde + NADP+ + H2O <=> Betaine + NADPH + 2 H+ (R02566, EC 1.2.1.8). Catalysed by betaine-aldehyde dehydrogenase: LPB072_08410.

## Glycine cleavage system (module M00621, complete in this genome)
(1) Glycine + Lipoylprotein <=> [Protein]-S8-aminomethyldihydrolipoyllysine + CO2 (R03425, EC 1.4.4.2). Catalysed by glycine cleavage system P protein (glycine dehydrogenase): LPB072_08280.
(2) [Protein]-S8-aminomethyldihydrolipoyllysine + Tetrahydrofolate <=> Dihydrolipoylprotein + 5,10-Methylenetetrahydrofolate + Ammonia (R04125, EC 2.1.2.10). Catalysed by glycine cleavage system T protein (aminomethyltransferase): gcvT (LPB072_08295).
(3) Dihydrolipoylprotein => Lipoylprotein. Dihydrolipoylprotein + NAD+ <=> Lipoylprotein + NADH + H+ (R03815, EC 1.8.1.4). Catalysed by dihydrolipoyl dehydrogenase: LPB072_10630, LPB072_10710.
(4) From the substrate of step 2: Glycine + Tetrahydrofolate => Ammonia + 5,10-Methylenetetrahydrofolate. Glycine + Tetrahydrofolate + NAD+ <=> 5,10-Methylenetetrahydrofolate + Ammonia + CO2 + NADH + H+ (R01221, EC 1.4.1.27). Catalysed by glycine cleavage system P protein (glycine dehydrogenase): LPB072_08280; dihydrolipoyl dehydrogenase: LPB072_10630, LPB072_10710; glycine cleavage system T protein (aminomethyltransferase): gcvT.

## Further reactions
* Glycine <=> L-Serine. 5,10-Methylenetetrahydrofolate + Glycine + H2O <=> Tetrahydrofolate + L-Serine (R00945, EC 2.1.2.1). Catalysed by glycine hydroxymethyltransferase: glyA (LPB072_08840), LPB072_15960.
* L-Serine => Pyruvate. L-Serine <=> Pyruvate + Ammonia (R00220, EC 4.3.1.17, 4.3.1.19). Catalysed by L-serine dehydratase: LPB072_08270; threonine dehydratase: LPB072_01380, LPB072_02560, LPB072_03065, LPB072_04735.
* Ectoine => 5-Hydroxyectoine. Ectoine + 2-Oxoglutarate + Oxygen <=> 5-Hydroxyectoine + Succinate + CO2 (R08050, EC 1.14.11.55). Catalysed by ectoine hydroxylase: LPB072_16115.
* L-Threonine <=> Glycine. L-Threonine <=> Glycine + Acetaldehyde (R00751, EC 4.1.2.48). Catalysed by threonine aldolase: LPB072_21520.
* Glycine <=> L-Allothreonine. L-Allothreonine <=> Glycine + Acetaldehyde (R06171, EC 4.1.2.48). Catalysed by threonine aldolase: LPB072_21520.
* L-Threonine => 2-Oxobutanoate. L-Threonine <=> 2-Oxobutanoate + Ammonia (R00996, EC 4.3.1.19). Catalysed by threonine dehydratase: LPB072_01380, LPB072_02560, LPB072_03065, LPB072_04735.
* L-Serine => Phosphatidylserine. CDP-diacylglycerol + L-Serine <=> CMP + Phosphatidylserine (R01800, EC 2.7.8.8). Catalysed by CDP-diacylglycerol---serine O-phosphatidyltransferase: LPB072_10010.
* L-Serine => L-Tryptophan. L-Serine + Indoleglycerol phosphate <=> L-Tryptophan + D-Glyceraldehyde 3-phosphate + H2O (R02722, EC 4.2.1.20). Catalysed by tryptophan synthase alpha chain: LPB072_16715; tryptophan synthase beta chain: LPB072_16710.
* D-Glycerate <=> Hydroxypyruvate. D-Glycerate + NAD+ <=> Hydroxypyruvate + NADH + H+ (R01388, EC 1.1.1.81). Catalysed by glyoxylate/hydroxypyruvate/2-ketogluconate reductase: LPB072_15880; glyoxylate/hydroxypyruvate reductase: LPB072_20275.
* D-Glycerate <=> Hydroxypyruvate. D-Glycerate + NADP+ <=> Hydroxypyruvate + NADPH + H+ (R01392, EC 1.1.1.79, 1.1.1.81). Catalysed by glyoxylate/hydroxypyruvate/2-ketogluconate reductase: LPB072_15880; glyoxylate/hydroxypyruvate reductase: LPB072_20275.
* D-Glycerate => 2-Phospho-D-glycerate. D-Glycerate + ATP <=> 2-Phospho-D-glycerate + ADP (R08572, EC 2.7.1.165). Catalysed by glycerate 2-kinase: LPB072_16450, LPB072_22730.
* 2-Phospho-D-glycerate <=> 3-Phospho-D-glycerate (R01518, EC 5.4.2.11). Catalysed by 2,3-bisphosphoglycerate-dependent phosphoglycerate mutase: gpmA (LPB072_05215); 2,3-bisphosphoglycerate-dependent phosphoglycerate mutase: LPB072_04145, LPB072_19990.

## Modules complete in this genome
* Serine biosynthesis, glycerate-3P => serine (M00020)
* Ectoine biosynthesis, aspartate => ectoine (M00033)
* Threonine biosynthesis, aspartate => homoserine => threonine (M00018)
* Betaine biosynthesis, choline => betaine (M00555)
* Glycine cleavage system (M00621)
